CTP biosynthesis via de novo pathway in Domibacillus aminovorans

Class: Pyrimidine metabolism. Proteins placed by automatic annotation (unreviewed entries).

Sub-pathway: UDP from UMP (UMPK route)
Step 1 of 1: UMP kinase (EC 2.7.4.22). Genes: pyrH (AWH49_00910, A0A177LBT3)
  UMP + ATP = UDP + ADP [RHEA:24400]

Sub-pathway: CTP from UDP
Step 2 of 2: CTP synthase (glutamine hydrolyzing) (EC 6.3.4.2). Genes: pyrG (AWH49_04185, A0A177L0K0)
  UTP + L-glutamine + ATP + H2O = CTP + L-glutamate + ADP + phosphate + 2 H(+) [RHEA:26426]
  UTP + NH4(+) + ATP = CTP + ADP + phosphate + 2 H(+) [RHEA:16597]
  L-glutamine + H2O = L-glutamate + NH4(+) [RHEA:15889]
